# Phytohormone action > abscisic acid > perception and signalling > perception modulator (SOAR)

Organism: Quercus lobata
Source: MapMan bin assignment (PLAZA 5.0)

Genes assigned to this bin (2):
- QL01p004528
- QL01p004428

Identifier: 11.1.2.7
Parent bin: Phytohormone action > abscisic acid > perception and signalling
